# Biosynthesis of various plant secondary metabolites - Fervidobacterium nodosum
KEGG pathway fno00999
Organism: Fervidobacterium nodosum (Prokaryotes > Bacteria > Thermotogota > Fervidobacterium)
The steps and any description are KEGG's general ones. This genome's genes are matched to them by orthology.
Class: Metabolism > Biosynthesis of other secondary metabolites

Reactions:
* L-Methionine => S-Adenosyl-L-methionine. Orthophosphate + Diphosphate + S-Adenosyl-L-methionine <=> ATP + L-Methionine + H2O (R00177, EC 2.5.1.6). Catalysed by S-adenosylmethionine synthetase: Fnod_0125.
* cis-beta-D-Glucosyl-2-hydroxycinnamate => cis-2-Hydroxycinnamate. cis-beta-D-Glucosyl-2-hydroxycinnamate + H2O <=> cis-2-Hydroxycinnamate + D-Glucose (R04998, EC 3.2.1.21). Catalysed by beta-glucosidase: Fnod_0287, Fnod_1599; beta-glucosidase: Fnod_1530.
